Fatty Acid Degradation in Mycobacterium attenuatum
Subsystem of 2341084.3 (emmamglass/ProbioticsAndWomensHealth), a genome-scale metabolic model of Mycobacterium attenuatum. It holds 11 reactions and 122 genes.
The model file names no subsystems; reactions are grouped by the subsystem or pathway that their identifiers have in BiGG, VMH, KEGG or MetaCyc, so a group may be only a fragment of its pathway.
The model names genes by KEGG entries, such as mkn:MKAN_08155. These are probably homologs, not this organism's own genes.

- 2 Acetyl-CoA ⇌ CoA + Acetoacetyl-CoA in the cytosol. Acetyl-Coa C-Acyltransferase, Putative / 3-Ketoacyl-Coa Thiolase, Putative (EC 2.3.1.9), encoded by mkn:MKAN_08155 or mkn:MKAN_06115 or mkn:MKAN_09280 or bpc:BPTD_2517 or dgi:Desgi_1151 or mkn:MKAN_09630 or mkn:MKAN_06265 or fre:Franean1_3389 or reh:H16_A2148 or ase:ACPL_5738 or mkn:MKAN_11775 or ntp:CRH09_19100 or mkn:MKAN_00595 or barc:AOA65_0022 or nno:NONO_c37230 or mkn:MKAN_16785 or mav:MAV_0604 or sjp:SJA_C1-02090 or bper:BN118_1973 or mkn:MKAN_11900.
- NAD + (S)-3-Hydroxybutyryl-CoA ⇌ NADH + H+ + Acetoacetyl-CoA in the cytosol. Long-Chain-3-Hydroxyacyl-Coa Dehydrogenase (EC 1.1.1.211, 1.1.1.35), encoded by cbw:RR42_s3042 or mkn:MKAN_09625.
- 1-Alcohol + NAD ⇌ RCHO + NADH + H+ in the cytosol. primary_alcohol:NAD+ oxidoreductase (EC 1.1.1.1, 1.1.1.71), encoded by mkn:MKAN_07995 or bts:Btus_1061 or mmi:MMAR_2782 or mfj:MFLOJ_58300 or mkn:MKAN_03160 or pact:CA264_20025 or lbj:LBJ_2359 or nfa:NFA_35620 or rpb:RPB_1148 or mkn:MKAN_11295 or lil:LA_0325 or mkn:MKAN_00545 or mkn:MKAN_22935 or mdx:BTO20_12475 or mmi:MMAR_0405.
- H2O + NAD + RCHO ⇌ Fatty acid + NADH + 2 H+ in the cytosol. Aldehyde:NAD+ oxidoreductase (EC 1.2.1.3, 1.2.1.5), encoded by mkn:MKAN_11260 or mkn:MKAN_07650 or mkn:MKAN_09825 or mkn:MKAN_07165 or mkn:MKAN_16665 or mkn:MKAN_05790 or mkn:MKAN_16070 or mkn:MKAN_20970.
- FAD + Butyryl-CoA ⇌ Crotonyl-CoA + FADH2 in the cytosol. Butanoyl-CoA:oxygen 2-oxidoreductase (EC 1.3.3.6, 1.3.8.1, 1.3.99.-), encoded by fal:FRAAL2621 or sje:AAV35_002160 or mkn:MKAN_22250 or rpa:RPA1236 or rpe:RPE_3823 or mkn:MKAN_15015 or mkn:MKAN_29050 or reh:H16_B0752 or psee:FRP1_20730 or mkn:MKAN_04280 or sphk:SKP52_13620 or mkn:MKAN_08880 or mkn:MKAN_15900 or mkn:MKAN_04600 or rpa:RPA4798 or dlu:A6035_02850 or mmi:MMAR_3982 or rpa:RPA1710 or rha:RHA1_ro10306 or psey:GU243_03785 or mkn:MKAN_15265 or mkn:MKAN_16700 or bmb:BruAb1_1314 or mtuc:J113_21320 or rca:Rcas_1889 or mkn:MKAN_13895 or mit:OCO_02270 or rpa:RPA1709 or mkn:MKAN_10000 or cuh:BJN34_30970 or mkn:MKAN_16105 or mtc:MT1719 or mkn:MKAN_22350 or gor:KTR9_2786 or fnu:FN1424 or cdo:CDOO_09020 or rpc:RPC_2197 or eke:EK0264_09235 or reh:H16_B0722 or cthm:CFE_1422 or rpt:Rpal_1908 or fre:Franean1_4497 or mdu:MDUV_19660.
- Crotonyl-CoA + H2O ⇌ (S)-3-Hydroxybutyryl-CoA in the cytosol. Probable Enoyl-Coa Hydratase/Isomerase (EC 4.2.1.-, 4.2.1.17, 4.2.1.55), encoded by mkn:MKAN_24845 or mkn:MKAN_25500 or mkn:MKAN_08900 or dex:HWD60_13890 or mkn:MKAN_27170 or mkn:MKAN_10305 or mkn:MKAN_11740 or mkn:MKAN_11570 or mkn:MKAN_16660 or sok:D0B54_16600 or mkn:MKAN_09700 or jaj:EKL02_06545 or mkn:MKAN_19500 or mkn:MKAN_08175 or rav:AAT18_08660 or nca:Noca_0802 or mkn:MKAN_19490 or mxe:MYXE_17250 or mkn:MKAN_09340 or mkn:MKAN_07455 or mkn:MKAN_13465 or mkn:MKAN_10935 or mkn:MKAN_18175 or mkn:MKAN_23265 or mkn:MKAN_19300 or mkn:MKAN_00875 or mkn:MKAN_13990 or mkn:MKAN_08170 or mkn:MKAN_10100 or mkn:MKAN_09625 or mkn:MKAN_29055 or mmae:MMARE11_48490 or mkn:MKAN_09985 or mkn:MKAN_16625.
- (S)-3-Hydroxybutyryl-CoA ⇌ (R)-3-Hydroxybutanoyl-CoA in the cytosol. (S)-3-Hydroxybutanoyl-CoA 3-epimerase (EC 5.1.2.3), encoded by mkn:MKAN_09625.
- FAD + H+ + Glutaryl-CoA ⇌ CO2 + Crotonyl-CoA + FADH2 in the cytosol. Glutaryl-CoA:(acceptor) 2,3-oxidoreductase (decarboxylating) (EC 1.3.99.7), encoded by mkn:MKAN_17765.
- FADH2 + (2E)-Dodecenoyl-CoA → Lauroyl-CoA + FAD in the cytosol. Lauroyl-CoA:(acceptor) 2,3-oxidoreductase (EC 1.3.3.6, 1.3.99.-, 1.3.99.13), encoded by fal:FRAAL2621 or mkn:MKAN_22250 or rpa:RPA1236 or rpe:RPE_3823 or mkn:MKAN_15015 or mkn:MKAN_29050 or psee:FRP1_20730 or mkn:MKAN_04280 or sphk:SKP52_13620 or mkn:MKAN_08880 or mkn:MKAN_15900 or mkn:MKAN_04600 or rpa:RPA4798 or dlu:A6035_02850 or mmi:MMAR_3982 or rpa:RPA1710 or rha:RHA1_ro10306 or psey:GU243_03785 or mkn:MKAN_15265 or mkn:MKAN_16700 or mtuc:J113_21320 or rca:Rcas_1889 or mkn:MKAN_13895 or mit:OCO_02270 or rpa:RPA1709 or mkn:MKAN_10000 or cuh:BJN34_30970 or mkn:MKAN_16105 or mtc:MT1719 or mkn:MKAN_22350 or gor:KTR9_2786 or cdo:CDOO_09020 or rpc:RPC_2197 or eke:EK0264_09235 or reh:H16_B0722 or rpt:Rpal_1908 or fre:Franean1_4497 or mdu:MDUV_19660.
- FADH2 + (2E)-Octenoyl-CoA → Octanoyl-CoA + FAD in the cytosol. Octanoyl-CoA:oxygen 2-oxidoreductase (EC 1.3.3.6, 1.3.99.-, 1.3.99.13), encoded by fal:FRAAL2621 or mkn:MKAN_22250 or rpa:RPA1236 or rpe:RPE_3823 or mkn:MKAN_15015 or mkn:MKAN_29050 or psee:FRP1_20730 or mkn:MKAN_04280 or sphk:SKP52_13620 or mkn:MKAN_08880 or mkn:MKAN_15900 or mkn:MKAN_04600 or rpa:RPA4798 or dlu:A6035_02850 or mmi:MMAR_3982 or rpa:RPA1710 or rha:RHA1_ro10306 or psey:GU243_03785 or mkn:MKAN_15265 or mkn:MKAN_16700 or mtuc:J113_21320 or rca:Rcas_1889 or mkn:MKAN_13895 or mit:OCO_02270 or rpa:RPA1709 or mkn:MKAN_10000 or cuh:BJN34_30970 or mkn:MKAN_16105 or mtc:MT1719 or mkn:MKAN_22350 or gor:KTR9_2786 or cdo:CDOO_09020 or rpc:RPC_2197 or eke:EK0264_09235 or reh:H16_B0722 or rpt:Rpal_1908 or fre:Franean1_4497 or mdu:MDUV_19660.
- FADH2 + (2E)-Decenoyl-CoA → Decanoyl-CoA + FAD in the cytosol. Decanoyl-CoA:(acceptor) 2,3-oxidoreductase (EC 1.3.3.6, 1.3.99.-, 1.3.99.13), encoded by fal:FRAAL2621 or mkn:MKAN_22250 or rpa:RPA1236 or rpe:RPE_3823 or mkn:MKAN_15015 or mkn:MKAN_29050 or psee:FRP1_20730 or mkn:MKAN_04280 or sphk:SKP52_13620 or mkn:MKAN_08880 or mkn:MKAN_15900 or mkn:MKAN_04600 or rpa:RPA4798 or dlu:A6035_02850 or mmi:MMAR_3982 or rpa:RPA1710 or rha:RHA1_ro10306 or psey:GU243_03785 or mkn:MKAN_15265 or mkn:MKAN_16700 or mtuc:J113_21320 or rca:Rcas_1889 or mkn:MKAN_13895 or mit:OCO_02270 or rpa:RPA1709 or mkn:MKAN_10000 or cuh:BJN34_30970 or mkn:MKAN_16105 or mtc:MT1719 or mkn:MKAN_22350 or gor:KTR9_2786 or cdo:CDOO_09020 or rpc:RPC_2197 or eke:EK0264_09235 or reh:H16_B0722 or rpt:Rpal_1908 or fre:Franean1_4497 or mdu:MDUV_19660.